A KEGG organism pathway
Organism: Pseudomonas kielensis (Prokaryotes > Bacteria > other Gammaproteobacteria > Pseudomonas)
Genes are placed on KEGG's reference pathway by orthology. The organism may not use every step.

Genes
- rnc (Q1W70_05250): ribonuclease III [K03685; EC 3.1.26.3]
- orn (Q1W70_07685): oligoribonuclease [K13288; EC 3.1.-.-]
- Q1W70_06965: PA4780 family RIO1-like protein kinase [K07178; EC 2.7.11.1]

The pathway described above: Ribosome biogenesis in eukaryotes - Pseudomonas kielensis
KEGG pathway pkj03008
Class: Genetic Information Processing > Translation
